queuosine biosynthesis

Organism: Streptococcus pneumoniae Taiwan19F-14
Source: SPNE487213Cyc 17.0 (computationally predicted pathway/genome database)

Identifier: PWY-6700
Pathway class: Nucleic Acid Processing
Evidence: computational

Steps:
1. preQ0 + 2 NADPH + 3 H+ => preQ1 + 2 NADP+ (EC 1.7.1.13; RXN0-4022)
   enzyme: 7-cyano-7-deazaguanine reductase, encoded by SPT_1697; located in cytoplasm
2. a guanine34 in tRNA + preQ1 => a 7-aminomethyl-7-deazaguanosine34 in tRNA + guanine (EC 2.4.2.29; RXN0-1321)
   enzyme: queuine tRNA-ribosyltransferase, encoded by tgt (SPT_2053); located in cytoplasm
3. a 7-aminomethyl-7-deazaguanosine34 in tRNA + S-adenosyl-L-methionine => an epoxyqueuosine34 in tRNA + adenine + L-methionine + 2 H+ (EC 2.4.99.17; RXN0-1342)
   enzyme: S-adenosylmethionine:tRNA ribosyltransferase-isomerase, encoded by queA (SPT_0858); located in cytoplasm
4. an epoxyqueuosine34 in tRNA => queuosine at position 34 of a tRNA (EC 1.17.99.6; RXN-12104)
   no enzyme is linked to this step in the database

Genes (3): SPT_1697, tgt, queA
